Pathway: Tryptophan metabolism - Leptospira mgodei
KEGG pathway lmgo00380
Organism: Leptospira mgodei (Prokaryotes > Bacteria > Spirochaetota > Leptospira)
Genes are placed on KEGG's reference pathway by orthology. The organism may not use every step.
Only part of this genome's gene assignments is listed here.
Class: Metabolism > Amino acid metabolism

[Reactions]
* 3-Hydroxyanthranilate => Cinnavalininate. 2 3-Hydroxyanthranilate + 4 Oxygen <=> Cinnavalininate + 2 Superoxide + 2 Hydrogen peroxide + 2 H+ (R02670, EC 1.11.1.21). Catalysed by catalase-peroxidase: katG (AB3N62_12695).
* 2-Oxoadipate => Glutaryl-CoA. 2-Oxoadipate + CoA + NAD+ <=> Glutaryl-CoA + CO2 + NADH + H+ (R01933, EC 1.2.1.-). Catalysed by dihydrolipoyl dehydrogenase: lpdA (AB3N62_05085), lpdA (AB3N62_14790); 2-oxoglutarate dehydrogenase E2 component (dihydrolipoamide succinyltransferase): odhB (AB3N62_05090).
* Acetoacetyl-CoA => Acetyl-CoA. 2 Acetyl-CoA <=> CoA + Acetoacetyl-CoA (R00238, EC 2.3.1.9). Catalysed by acetyl-CoA C-acetyltransferase: AB3N62_17085.
